Phospholipid metabolism in Salicibibacter halophilus

Class: Lipid metabolism. Proteins placed by automatic annotation (unreviewed entries).

Member: acyl phosphate:glycerol-3-phosphate acyltransferase (EC 2.3.1.275). Genes: plsY (EPH95_01105, A0A514LDL1)
  an acyl phosphate + sn-glycerol 3-phosphate = a 1-acyl-sn-glycero-3-phosphate + phosphate [RHEA:34075]
Member: phosphate acyltransferase (EC 2.3.1.274). Genes: plsX (EPH95_04635, A0A514LG83)
  a fatty acyl-[ACP] + phosphate = an acyl phosphate + holo-[ACP] [RHEA:42292]
